Pathway: Steroid degradation - Bacillus amyloliquefaciens XH7
KEGG pathway bxh00984
Organism: Bacillus amyloliquefaciens XH7 (Prokaryotes > Bacteria > Bacilli > Bacillus)
Genes are placed on KEGG's reference pathway by orthology. The organism may not use every step.
Class: Metabolism > Xenobiotics biodegradation and metabolism

## Reactions
- 3-[(3aS,4S,5R,7aS)-5-Hydroxy-7a-methyl-1-oxooctahydro-1H-inden-4-yl]-3-oxopropanoyl-CoA => Acetyl-CoA + (3aS,4S,5R,7aS)-5-Hydroxy-7a-methyl-1-oxooctahydro-1H-indene-4-carboxyl-CoA. 3-[(3aS,4S,5R,7aS)-5-Hydroxy-7a-methyl-1-oxooctahydro-1H-inden-4-yl]-3-oxopropanoyl-CoA + CoA <=> (3aS,4S,5R,7aS)-5-Hydroxy-7a-methyl-1-oxooctahydro-1H-indene-4-carboxyl-CoA + Acetyl-CoA (R13479, EC 2.3.1.16). Catalysed by acetyl-CoA acyltransferase: yusK (BAXH7_03391).
- 9-Carboxy-6-methyl-3,7-dioxononanoyl-CoA => Acetyl-CoA + 7-Carboxy-4-methyl-5-oxoheptanoyl-CoA. 9-Carboxy-6-methyl-3,7-dioxononanoyl-CoA + CoA <=> 7-Carboxy-4-methyl-5-oxoheptanoyl-CoA + Acetyl-CoA (R13483, EC 2.3.1.16). Catalysed by acetyl-CoA acyltransferase: yusK.
- 3,24-Dioxocholest-4-en-26-oyl-CoA => Propanoyl-CoA + 3-Oxochol-4-en-24-oyl-CoA. 3,24-Dioxocholest-4-en-26-oyl-CoA + CoA <=> 3-Oxochol-4-en-24-oyl-CoA + Propanoyl-CoA (R13467, EC 2.3.1.16). Catalysed by acetyl-CoA acyltransferase: yusK.
- 3,22-Dioxochol-4-en-24-oyl-CoA => Acetyl-CoA + 3-Oxopregnene-20-carboxyl-CoA. 3,22-Dioxochol-4-en-24-oyl-CoA + CoA <=> 3-Oxopregnene-20-carboxyl-CoA + Acetyl-CoA (R13471, EC 2.3.1.16). Catalysed by acetyl-CoA acyltransferase: yusK.
